MapMan bin: Carbohydrate metabolism > oxidative pentose phosphate pathway > oxidative phase > glucose-6-phosphate dehydrogenase
Species: Digitaria exilis
Database: MapMan bin assignment (PLAZA 5.0)
Identifier: 3.9.1.1
Parent bin: Carbohydrate metabolism > oxidative pentose phosphate pathway > oxidative phase

Genes assigned to this bin (11):
Dexi1A01G0019560, Dexi1B01G0018190, Dexi7B01G0011320, Dexi7A01G0001860, Dexi7A01G0010490, Dexi9A01G0037430, Dexi9A01G0032600, Dexi9A01G0037440, Dexi7B01G0002560, Dexi9B01G0036260, Dexi9B01G0031400
